Pathway: Integrated stress response (ISR) signaling pathway - Streptomyces cyaneochromogenes
KEGG pathway scya04156
Organism: Streptomyces cyaneochromogenes (Prokaryotes > Bacteria > Actinomycetota > Streptomyces)
Genes are placed on KEGG's reference pathway by orthology. The organism may not use every step.
Class: Cellular Processes > Cell growth and death

Genes
* EJ357_32875: HSP90 family protein [K04079]
* htpG (EJ357_41640): molecular chaperone HtpG [K04079]
* EJ357_14645: tRNA-Met [K14230]
* EJ357_21660: tRNA-Met [K14230]
* EJ357_27470: tRNA-Met [K14230]
* EJ357_30700: tRNA-Met [K14230]
* EJ357_30710: tRNA-Met [K14230]
* dnaK (EJ357_25075): molecular chaperone DnaK [K04043]
* EJ357_35415: hypothetical protein [K04043]
* dnaK (EJ357_39075): molecular chaperone DnaK [K04043]
* groL (EJ357_20670): chaperonin GroEL [K04077; EC 5.6.1.7]
* groL (EJ357_28110): chaperonin GroEL [K04077; EC 5.6.1.7]
